Pathway: Valine, leucine and isoleucine degradation - Ectothiorhodospiraceae bacterium BW-2
KEGG pathway ebx00280
Organism: Ectothiorhodospiraceae bacterium BW-2 (Prokaryotes > Bacteria > other Gammaproteobacteria > unclassified Ectothiorhodospiraceae)
The steps and any description are KEGG's general ones. This genome's genes are matched to them by orthology.
Only part of this genome's gene assignments is listed here.
Class: Metabolism > Amino acid metabolism

## Reactions
  Enzyme N6-(dihydrolipoyl)lysine => Enzyme N6-(lipoyl)lysine. Enzyme N6-(dihydrolipoyl)lysine + NAD+ <=> Enzyme N6-(lipoyl)lysine + NADH + H+ (R07618, EC 1.8.1.4). Catalysed by dihydrolipoyl dehydrogenase: lpdA (D5085_09890).
